A KEGG organism pathway
Organism: Bacillus carboniphilus (Prokaryotes > Bacteria > Bacilli > Bacillus)
Projected from a reference pathway through KEGG orthologs, so not all of it need apply to this organism.

[Reactions]
* 3-Oxo-OPC8-CoA => OPC6-CoA. OPC6-CoA + Acetyl-CoA <=> CoA + 3-Oxo-OPC8-CoA (R07891, EC 2.3.1.16). Catalysed by acetyl-CoA acyltransferase: LC087_04305.
* 3-Oxo-OPC6-CoA => OPC4-CoA. OPC4-CoA + Acetyl-CoA <=> CoA + 3-Oxo-OPC6-CoA (R07895, EC 2.3.1.16). Catalysed by acetyl-CoA acyltransferase: LC087_04305.
* 3-Oxo-OPC4-CoA => (+)-7-Isojasmonic acid CoA. (+)-7-Isojasmonic acid CoA + Acetyl-CoA <=> CoA + 3-Oxo-OPC4-CoA (R07899, EC 2.3.1.16). Catalysed by acetyl-CoA acyltransferase: LC087_04305.

This pathway is alpha-Linolenic acid metabolism - Bacillus carboniphilus.
KEGG pathway bcao00592
Class: Metabolism > Lipid metabolism
